A KEGG organism pathway
Organism: Methanolacinia petrolearia (Prokaryotes > Archaea > Methanobacteriota > Methanolacinia)
The steps and any description are KEGG's general ones. This genome's genes are matched to them by orthology.

[Reactions]
  Nitrogen => Ammonia. 16 ATP + Nitrogen + 8 Reduced ferredoxin + 8 H+ + 16 H2O <=> 16 Orthophosphate + 16 ADP + 8 Oxidized ferredoxin + 2 Ammonia + Hydrogen (R05185, EC 1.18.6.1). Catalysed by nitrogenase molybdenum-iron protein alpha chain: Mpet_0260; nitrogenase iron protein NifH: Mpet_0263, Mpet_2237, Mpet_2379; nitrogenase molybdenum-iron protein beta chain: Mpet_0259.
  Carbamoyl phosphate => Carbamate. ATP + Carbamate <=> ADP + Carbamoyl phosphate (R01395, EC 2.7.2.2). Catalysed by carbamate kinase: Mpet_0185.
  Ammonia => L-Glutamine. ATP + L-Glutamate + Ammonia <=> ADP + Orthophosphate + L-Glutamine (R00253, EC 6.3.1.2). Catalysed by glutamine synthetase: Mpet_1254.
  L-Glutamate <=> Ammonia. L-Glutamate + NAD+ + H2O <=> 2-Oxoglutarate + Ammonia + NADH + H+ (R00243, EC 1.4.1.3). Catalysed by glutamate dehydrogenase (NAD(P)+): Mpet_2295.
  L-Glutamate <=> Ammonia. L-Glutamate + NADP+ + H2O <=> 2-Oxoglutarate + Ammonia + NADPH + H+ (R00248, EC 1.4.1.13, 1.4.1.3). Catalysed by glutamate dehydrogenase (NAD(P)+): Mpet_2295; glutamate synthase (NADPH) small chain: Mpet_2094.
  L-Glutamine => L-Glutamate. 2 L-Glutamate + NADP+ <=> L-Glutamine + 2-Oxoglutarate + NADPH + H+ (R00114, EC 1.4.1.13). Catalysed by glutamate synthase (NADPH) small chain: Mpet_2094.
  CO2 => HCO3-. HCO3- + H+ <=> CO2 + H2O (R10092, EC 4.2.1.1). Catalysed by carbonic anhydrase: Mpet_1046.

The pathway described above: Nitrogen metabolism - Methanolacinia petrolearia
KEGG pathway mpi00910
Class: Metabolism > Energy metabolism

[Modules complete in this genome]
  Nitrogen fixation, nitrogen => ammonia (M00175)
